CDP-diacylglycerol biosynthesis in Parahoeflea halophila

Class: Phospholipid metabolism. Proteins placed by automatic annotation (unreviewed entries).

Sub-pathway: CDP-diacylglycerol from sn-glycerol 3-phosphate
Step 3 of 3: phosphatidate cytidylyltransferase (EC 2.7.7.41). Genes: SAMN05877838_3645 (A0A286IH82)
  a 1,2-diacyl-sn-glycero-3-phosphate + CTP + H(+) = a CDP-1,2-diacyl-sn-glycerol + diphosphate [RHEA:16229]
